EMBL GEMs Mycoplasma agassizii ATCC 700616: genome-scale metabolic model of Mycoplasma agassizii ATCC 700616
Built automatically with CarveMe from the RefSeq genome (Machado et al. 2018, PMID 30192979).

The model has 569 reactions, 485 metabolites and 127 genes. Metabolites by compartment: cytosol 346, extracellular space 81, periplasm 58.
The model file names no subsystems; reactions are grouped by the subsystem or pathway that their identifiers have in BiGG, VMH, KEGG or MetaCyc, so a group may be only a fragment of its pathway.

Subsystems (reactions, genes):
- Glycerophospholipid metabolism: 82, 8
- Exchange and demand reactions: 80, 0
- Transport: 52, 21
- Nucleotide Salvage Pathway: 50, 19
- Alternate Carbon Metabolism: 40, 25
- Transport, Inner Membrane: 37, 8
- Cofactor and Prosthetic Group Biosynthesis: 33, 7
- Transport, extracellular: 25, 8
- Glycolysis / Gluconeogenesis: 19, 23
- Cell Envelope Biosynthesis: 11, 0
- Methionine Metabolism: 8, 5
- Folate Metabolism: 8, 3
- Transport, Outer Membrane Porin: 7, 0
- Pentose phosphate pathway: 7, 6
- Reactions with no subsystem: 6, 1
- Cysteine Metabolism: 4, 2
- TCA cycle: 4, 2
- Alanine and Aspartate Metabolism: 4, 2
- Purine and Pyrimidine Biosynthesis: 4, 2
- Inorganic Ion Transport and Metabolism: 4, 1
- Nucleotides and nucleic acids: 3, 1
- Pyruvate metabolism: 3, 2
- Arginine and proline metabolism: 3, 1
- ATP-driven transport: 3, 0
- Butanoate metabolism: 3, 1
- Sterol Biosynthesis: 3, 0
- Amino acids and related molecules: 3, 1
- Nucleotide Metabolism: 2, 2
- Citric Acid Cycle: 2, 0
- Alanine, aspartate and glutamate metabolism: 2, 1
- Aromatic Compound degradation: 2, 0
- Oxidative Phosphorylation: 2, 2
- Glycerolipid Synthesis: 2, 1
- Pyrimidine metabolism: 2, 2
- Folate biosynthesis: 2, 0
- Glycine and Serine Metabolism: 2, 1
- Glyoxylate and dicarboxylate metabolism: 2, 0
- Starch and sucrose metabolism: 2, 2
- Carbohydrates and related molecules: 2, 2
- NAD Metabolism: 2, 2
- Biomass and maintenance functions: 2, 3
- Gluconeogenesis: 2, 0
- Glycine, serine, alanine, and threonine metabolism: 2, 1
- 2PG transport: 1, 0
- Membrane Lipid Metabolism: 1, 0
- Redox Metabolism: 1, 1
- Ubiquinone Biosynthesis: 1, 0
- ARG transport: 1, 0
- Threonine and Lysine Metabolism: 1, 0
- Respiratory chain: 1, 0
- ROS Detoxification: 1, 0
- Alternate Carbon and Nitrogen source, Amines and Polyamines Metabolism: 1, 0
- Glycine, serine and threonine metabolism: 1, 0
- Purine metabolism: 1, 1
- Transport, Outer Membrane: 1, 0
- Glycerolipid metabolism: 1, 1
- Tetrahydrobiopterin: 1, 0
- Terpenoid backbone biosynthesis: 1, 0
- Fructose and mannose metabolism: 1, 1
- Phosphate and sulfur: 1, 0
- Membrane bioenergetics: 1, 1
- Nitrogen metabolism: 1, 0
- Glutamate metabolism: 1, 0
- Polyprenyl Metabolism: 1, 0
- Vitamins and Cofactor Biosynthesis: 1, 0
- Other: 1, 0
- Sulfur metabolism: 1, 0
- Homogentisate Pathway: 1, 0
- Amino Acid Metabolism: 1, 0
- Anaplerotic Reactions: 1, 1
- Histidine metabolism: 1, 1
- Starch metabolism: 1, 1
- Raffinose Metabolism: 1, 1
- SUC transport: 1, 0

Biomass reaction Biomass reaction: 0.000215957 10-Formyltetrahydrofolate + 0.497466 L-Alanine + 0.000215957 S-Adenosyl-L-methionine + 0.286451 L-Arginine + 0.233442 L-Asparagine + 0.233442 L-Aspartate + 52.4155 ATP + 0.00504062 Calcium + 0.00504062 Chloride + 0.000557809 Coenzyme A + 9.68419e-05 Co2+ + 0.129292 CTP + 0.000686609 Cu2+ + 0.0886878 L-Cysteine + 0.0253397 DATP + 0.0261638 DCTP + 0.0261638 DGTP + 0.0253397 DTTP + 0.000215957 Flavin adenine dinucleotide oxidized + 0.00650293 Fe2+ + 0.00756142 Fe3+ + 0.254849 L-Glutamine + 0.254849 L-Glutamate + 0.59329 Glycine + 0.208303 GTP + 47.0666 H2O + 0.0917461 L-Histidine + 0.281354 L-Isoleucine + 0.189029 Potassium + 0.436303 L-Leucine + 0.332324 L-Lysine + 0.148832 L-Methionine + 0.00840103 Magnesium + 0.000215957 5,10-Methylenetetrahydrofolate + 0.000669178 Mn2+ + 9.68419e-05 Menaquinol 8 + 0.00177318 Nicotinamide adenine dinucleotide + 0.000432883 Nicotinamide adenine dinucleotide phosphate + 0.179414 L-Phenylalanine + 0.214074 L-Proline + 0.000215957 Pyridoxal 5'-phosphate + 0.000215957 Riboflavin + 0.208977 L-Serine + 0.004201 Sulfate + 0.000215957 5,6,7,8-Tetrahydrofolate + 0.000215957 Thiamine diphosphate + 0.245675 L-Threonine + 0.0550478 L-Tryptophan + 0.133541 L-Tyrosine + 0.0968419 Undecaprenyl-diphospho-N-acetylmuramoyl-(N-acetylglucosamine)-L-ala-D-glu-meso-2,6-diaminopimeloyl-D-ala-D-ala + 0.139553 UTP + 0.409798 L-Valine + 0.000330231 Zinc => 52.2462 ADP + 52.2462 H+ + 52.242 Phosphate + 0.749462 Diphosphate